Aeromonas_bestiarum_S11_bc11__testmultiplegenomes_RAST_fbamodel_SEED_model (TheMEMOLab/SalmonMicrobialGenomeAtlas_SMGA): Terpenoid backbone biosynthesis
Organism: Aeromonas bestiarum
10 reactions and 7 genes.
The model file names no subsystems; reactions are grouped by the subsystem or pathway that their identifiers have in BiGG, VMH, KEGG or MetaCyc, so a group may be only a fragment of its pathway.

1. 1-Deoxy-D-xylulose-5-phosphate isomeroreductase (rxn03958_c0), EC 1.1.1.267
   NADP + 2-C-methyl-D-erythritol4-phosphate <=> NADPH + H+ + 1-deoxy-D-xylulose5-phosphate  (cytosol_0)
   Genes: Aeromonas_bestiarum_S11_bc11__testmultiplegenomes.RAST.CDS.3683

2. 1-hydroxy-2-methyl-2-(E)-butenyl 4-diphosphate reductase (dmpp) (rxn08352_c0), EC 1.17.1.2
   NADH + H+ + 1-Hydroxy-2-methyl-2-butenyl 4-diphosphate => H2O + NAD + DMAPP  (cytosol_0)
   Genes: Aeromonas_bestiarum_S11_bc11__testmultiplegenomes.RAST.CDS.1048

3. Dimethylallyl-diphosphate:isopentenyl-diphosphate (rxn01213_c0), EC 2.5.1.1
   Isopentenyldiphosphate + DMAPP => PPi + Geranyldiphosphate + H+  (cytosol_0)
   Genes: unknown gene

4. Geranyl-diphosphate:isopentenyl-diphosphate geranyltrans-transferase (rxn01466_c0), EC 2.5.1.10
   Isopentenyldiphosphate + Geranyldiphosphate => PPi + H+ + Farnesyldiphosphate  (cytosol_0)
   Genes: Aeromonas_bestiarum_S11_bc11__testmultiplegenomes.RAST.CDS.1390

5. 2E 6E farnesyl diphosphate isopentenyl diphosphate farnesyltranstransferase adding 5 isopentenyl units (rxn09037_c0), EC 2.5.1.90
   5 Isopentenyldiphosphate + Farnesyldiphosphate => 5 PPi + 5 H+ + Farnesylfarnesylgeraniol  (cytosol_0)
   Genes: Aeromonas_bestiarum_S11_bc11__testmultiplegenomes.RAST.CDS.1297

6. CTP: 2-C-Methyl-D-erythritol 4-phosphate cytidylyltransferase (rxn03907_c0), EC 2.7.7.60
   CTP + 2-C-methyl-D-erythritol4-phosphate => PPi + 4--cytidine5-diphospho-2-C-methyl-D-erythritol  (cytosol_0)
   Genes: Aeromonas_bestiarum_S11_bc11__testmultiplegenomes.RAST.CDS.1189

7. ATP 4 Cytidine 5 diphospho 2 C methyl D erythritol 2 phosphotransferase (rxn03908_c0), EC 2.7.1.148
   ATP + 4--cytidine5-diphospho-2-C-methyl-D-erythritol => ADP + H+ + 2-phospho-4--cytidine5-diphospho-2-C-methyl-D-erythritol  (cytosol_0)
   Genes: Aeromonas_bestiarum_S11_bc11__testmultiplegenomes.RAST.CDS.1545

8. 2 Phospho 4 cytidine 5 diphospho 2 C methyl D erythritol CMP lyase cyclizing (rxn03910_c0), EC 4.6.1.12
   2-phospho-4--cytidine5-diphospho-2-C-methyl-D-erythritol <=> CMP + 2-C-methyl-D-erythritol2-4-cyclodiphosphate  (cytosol_0)
   Genes: Aeromonas_bestiarum_S11_bc11__testmultiplegenomes.RAST.CDS.1190

9. isopentenyl-diphosphate:NAD(P)+ oxidoreductase (rxn04113_c0), EC 1.17.1.2
   NADPH + H+ + 1-Hydroxy-2-methyl-2-butenyl 4-diphosphate => H2O + NADP + Isopentenyldiphosphate  (cytosol_0)
   Genes: Aeromonas_bestiarum_S11_bc11__testmultiplegenomes.RAST.CDS.1048

10. 2E 6E farnesyl diphosphate isopentenyl diphosphate cistransferase adding 8 isopentenyl units (rxn04308_c0), EC 2.5.1.31
   trans,trans,cis-Geranylgeranyl diphosphate + 7 Isopentenyldiphosphate => 7 H+ + Bactoprenyl diphosphate + 7 PPi  (cytosol_0)
   Genes: unknown gene